Transport, Inner Membrane in Acidovorax soli DSM 25157 (part 2 of 2)
Subsystem of EMBL GEMs Acidovorax soli DSM 25157, a genome-scale metabolic model of Acidovorax soli DSM 25157. It holds 158 reactions and 92 genes.
The model file names no subsystems; reactions are grouped by the subsystem or pathway that their identifiers have in BiGG, VMH, KEGG or MetaCyc, so a group may be only a fragment of its pathway.

85. Methanol reversible transport via diffusion (periplasm)
   Methanol [periplasm] <-> Methanol [cytosol]
   Genes: none (spontaneous)

86. Nitrate transport in via proton symport (periplasm)
   H+ [periplasm] + Nitrate [periplasm] -> H+ [cytosol] + Nitrate [cytosol]
   Genes: BLW02_RS05895 [WP_092697451_1]

87. Oxalate:Formate antiporter (periplasm)
   Formate [cytosol] + Oxalate [periplasm] <-> Oxalate [cytosol] + Formate [periplasm]

88. Phosphatidate transport via ABC system (n-C12:0, periplasm)
   ATP [cytosol] + H2O [cytosol] + 1,2-didodecanoyl-sn-glycerol 3-phosphate [cytosol] -> ADP [cytosol] + H+ [cytosol] + Phosphate [cytosol] + 1,2-didodecanoyl-sn-glycerol 3-phosphate [periplasm]
   Genes: BLW02_RS03220 [WP_092696977_1] or msbA [WP_092700555_1]

89. Phosphatidate transport via ABC system (n-C14:0, periplasm)
   ATP [cytosol] + H2O [cytosol] + 1,2-ditetradecanoyl-sn-glycerol 3-phosphate [cytosol] -> ADP [cytosol] + H+ [cytosol] + Phosphate [cytosol] + 1,2-ditetradecanoyl-sn-glycerol 3-phosphate [periplasm]
   Genes: BLW02_RS03220 [WP_092696977_1] or msbA [WP_092700555_1]

90. Phosphatidate transport via ABC system (n-C14:1, periplasm)
   ATP [cytosol] + H2O [cytosol] + 1,2-ditetradec-7-enoyl-sn-glycerol 3-phosphate [cytosol] -> ADP [cytosol] + H+ [cytosol] + Phosphate [cytosol] + 1,2-ditetradec-7-enoyl-sn-glycerol 3-phosphate [periplasm]
   Genes: BLW02_RS03220 [WP_092696977_1] or msbA [WP_092700555_1]

91. Phosphatidate transport via ABC system (n-C16:0, periplasm)
   ATP [cytosol] + H2O [cytosol] + 1,2-dihexadecanoyl-sn-glycerol 3-phosphate [cytosol] -> ADP [cytosol] + H+ [cytosol] + Phosphate [cytosol] + 1,2-dihexadecanoyl-sn-glycerol 3-phosphate [periplasm]
   Genes: BLW02_RS03220 [WP_092696977_1] or msbA [WP_092700555_1]

92. Phosphatidate transport via ABC system (n-C16:1, periplasm)
   ATP [cytosol] + H2O [cytosol] + 1,2-dihexadec-9-enoyl-sn-glycerol 3-phosphate [cytosol] -> ADP [cytosol] + H+ [cytosol] + Phosphate [cytosol] + 1,2-dihexadec-9-enoyl-sn-glycerol 3-phosphate [periplasm]
   Genes: BLW02_RS03220 [WP_092696977_1] or msbA [WP_092700555_1]

93. Phosphatidate transport via ABC system (n-C18:0, periplasm)
   ATP [cytosol] + H2O [cytosol] + 1,2-dioctadecanoyl-sn-glycerol 3-phosphate [cytosol] -> ADP [cytosol] + H+ [cytosol] + Phosphate [cytosol] + 1,2-dioctadecanoyl-sn-glycerol 3-phosphate [periplasm]
   Genes: BLW02_RS03220 [WP_092696977_1] or msbA [WP_092700555_1]

94. Phosphatidate transport via ABC system (n-C18:1, periplasm)
   ATP [cytosol] + H2O [cytosol] + 1,2-dioctadec-11-enoyl-sn-glycerol 3-phosphate [cytosol] -> ADP [cytosol] + H+ [cytosol] + Phosphate [cytosol] + 1,2-dioctadec-11-enoyl-sn-glycerol 3-phosphate [periplasm]
   Genes: BLW02_RS03220 [WP_092696977_1] or msbA [WP_092700555_1]

95. Phenylacetaldehyde reversible transport via proton symport (periplasm)
   H+ [periplasm] + Phenylacetaldehyde [periplasm] <-> H+ [cytosol] + Phenylacetaldehyde [cytosol]

96. Phenylacetic acid transport via sodium symport MSF
   Sodium [periplasm] + Phenylacetic acid [periplasm] <-> Sodium [cytosol] + Phenylacetic acid [cytosol]
   Genes: WP_092701270.1

97. Phosphatidylethanolamine transport via ABC system (n-C12:0, periplasm)
   ATP [cytosol] + H2O [cytosol] + Phosphatidylethanolamine (didodecanoyl, n-C12:0) [cytosol] -> ADP [cytosol] + H+ [cytosol] + Phosphate [cytosol] + Phosphatidylethanolamine (didodecanoyl, n-C12:0) [periplasm]
   Genes: BLW02_RS03220 [WP_092696977_1] or msbA [WP_092700555_1]

98. Phosphatidylethanolamine transport via ABC system (n-C14:0, periplasm)
   ATP [cytosol] + H2O [cytosol] + Phosphatidylethanolamine (ditetradecanoyl, n-C14:0) [cytosol] -> ADP [cytosol] + H+ [cytosol] + Phosphate [cytosol] + Phosphatidylethanolamine (ditetradecanoyl, n-C14:0) [periplasm]
   Genes: BLW02_RS03220 [WP_092696977_1] or msbA [WP_092700555_1]

99. Phosphatidylethanolamine transport via ABC system (n-C14:1, periplasm)
   ATP [cytosol] + H2O [cytosol] + Phosphatidylethanolamine (ditetradec-7-enoyl, n-C14:1) [cytosol] -> ADP [cytosol] + H+ [cytosol] + Phosphate [cytosol] + Phosphatidylethanolamine (ditetradec-7-enoyl, n-C14:1) [periplasm]
   Genes: BLW02_RS03220 [WP_092696977_1] or msbA [WP_092700555_1]

100. Phosphatidylethanolamine transport via ABC system (n-C16:0, periplasm)
   ATP [cytosol] + H2O [cytosol] + Phosphatidylethanolamine (dihexadecanoyl, n-C16:0) [cytosol] -> ADP [cytosol] + H+ [cytosol] + Phosphate [cytosol] + Phosphatidylethanolamine (dihexadecanoyl, n-C16:0) [periplasm]
   Genes: BLW02_RS03220 [WP_092696977_1] or msbA [WP_092700555_1]

101. Phosphatidylethanolamine transport via ABC system (n-C16:1, periplasm)
   ATP [cytosol] + H2O [cytosol] + Phosphatidylethanolamine (dihexadec-9enoyl, n-C16:1) [cytosol] -> ADP [cytosol] + H+ [cytosol] + Phosphate [cytosol] + Phosphatidylethanolamine (dihexadec-9enoyl, n-C16:1) [periplasm]
   Genes: BLW02_RS03220 [WP_092696977_1] or msbA [WP_092700555_1]

102. Phosphatidylethanolamine transport via ABC system (n-C18:0, periplasm)
   ATP [cytosol] + H2O [cytosol] + Phosphatidylethanolamine (dioctadecanoyl, n-C18:0) [cytosol] -> ADP [cytosol] + H+ [cytosol] + Phosphate [cytosol] + Phosphatidylethanolamine (dioctadecanoyl, n-C18:0) [periplasm]
   Genes: BLW02_RS03220 [WP_092696977_1] or msbA [WP_092700555_1]

103. Phosphatidylethanolamine transport via ABC system (n-C18:1, periplasm)
   ATP [cytosol] + H2O [cytosol] + Phosphatidylethanolamine (dioctadec-11-enoyl, n-C18:1) [cytosol] -> ADP [cytosol] + H+ [cytosol] + Phosphate [cytosol] + Phosphatidylethanolamine (dioctadec-11-enoyl, n-C18:1) [periplasm]
   Genes: BLW02_RS03220 [WP_092696977_1] or msbA [WP_092700555_1]

104. Phosphatidylglycerol transport via ABC system (n-C12:0, periplasm)
   ATP [cytosol] + H2O [cytosol] + Phosphatidylglycerol (didodecanoyl, n-C12:0) [cytosol] -> ADP [cytosol] + H+ [cytosol] + Phosphate [cytosol] + Phosphatidylglycerol (didodecanoyl, n-C12:0) [periplasm]
   Genes: BLW02_RS03220 [WP_092696977_1] or msbA [WP_092700555_1]

105. Phosphatidylglycerol transport via ABC system (n-C14:0, periplasm)
   ATP [cytosol] + H2O [cytosol] + Phosphatidylglycerol (ditetradecanoyl, n-C14:0) [cytosol] -> ADP [cytosol] + H+ [cytosol] + Phosphate [cytosol] + Phosphatidylglycerol (ditetradecanoyl, n-C14:0) [periplasm]
   Genes: BLW02_RS03220 [WP_092696977_1] or msbA [WP_092700555_1]

106. Phosphatidylglycerol transport via ABC system (n-C14:1, periplasm)
   ATP [cytosol] + H2O [cytosol] + Phosphatidylglycerol (ditetradec-7-enoyl, n-C14:1) [cytosol] -> ADP [cytosol] + H+ [cytosol] + Phosphate [cytosol] + Phosphatidylglycerol (ditetradec-7-enoyl, n-C14:1) [periplasm]
   Genes: BLW02_RS03220 [WP_092696977_1] or msbA [WP_092700555_1]

107. Phosphatidylglycerol transport via ABC system (n-C16:0, periplasm)
   ATP [cytosol] + H2O [cytosol] + Phosphatidylglycerol (dihexadecanoyl, n-C16:0) [cytosol] -> ADP [cytosol] + H+ [cytosol] + Phosphate [cytosol] + Phosphatidylglycerol (dihexadecanoyl, n-C16:0) [periplasm]
   Genes: BLW02_RS03220 [WP_092696977_1] or msbA [WP_092700555_1]

108. Phosphatidylglycerol transport via ABC system (n-C16:1, periplasm)
   ATP [cytosol] + H2O [cytosol] + Phosphatidylglycerol (dihexadec-9-enoyl, n-C16:1) [cytosol] -> ADP [cytosol] + H+ [cytosol] + Phosphate [cytosol] + Phosphatidylglycerol (dihexadec-9-enoyl, n-C16:1) [periplasm]
   Genes: BLW02_RS03220 [WP_092696977_1] or msbA [WP_092700555_1]

109. Phosphatidylglycerol transport via ABC system (n-C18:0, periplasm)
   ATP [cytosol] + H2O [cytosol] + Phosphatidylglycerol (dioctadecanoyl, n-C18:0) [cytosol] -> ADP [cytosol] + H+ [cytosol] + Phosphate [cytosol] + Phosphatidylglycerol (dioctadecanoyl, n-C18:0) [periplasm]
   Genes: BLW02_RS03220 [WP_092696977_1] or msbA [WP_092700555_1]

110. Phosphatidylglycerol transport via ABC system (n-C18:1, periplasm)
   ATP [cytosol] + H2O [cytosol] + Phosphatidylglycerol (dioctadec-11-enoyl, n-C18:1) [cytosol] -> ADP [cytosol] + H+ [cytosol] + Phosphate [cytosol] + Phosphatidylglycerol (dioctadec-11-enoyl, n-C18:1) [periplasm]
   Genes: BLW02_RS03220 [WP_092696977_1] or msbA [WP_092700555_1]

111. Phosphatidylglycerophosphate transport via ABC system (n-C12:0, periplasm)
   ATP [cytosol] + H2O [cytosol] + Phosphatidylglycerophosphate (didodecanoyl, n-C12:0) [cytosol] -> ADP [cytosol] + H+ [cytosol] + Phosphate [cytosol] + Phosphatidylglycerophosphate (didodecanoyl, n-C12:0) [periplasm]
   Genes: BLW02_RS03220 [WP_092696977_1] or msbA [WP_092700555_1]

112. Phosphatidylglycerophosphate transport via ABC system (n-C14:0, periplasm)
   ATP [cytosol] + H2O [cytosol] + Phosphatidylglycerophosphate (ditetradecanoyl, n-C14:0) [cytosol] -> ADP [cytosol] + H+ [cytosol] + Phosphate [cytosol] + Phosphatidylglycerophosphate (ditetradecanoyl, n-C14:0) [periplasm]
   Genes: BLW02_RS03220 [WP_092696977_1] or msbA [WP_092700555_1]

113. Phosphatidylglycerophosphate transport via ABC system (n-C14:1, periplasm)
   ATP [cytosol] + H2O [cytosol] + Phosphatidylglycerophosphate (ditetradec-7-enoyl, n-C14:1) [cytosol] -> ADP [cytosol] + H+ [cytosol] + Phosphate [cytosol] + Phosphatidylglycerophosphate (ditetradec-7-enoyl, n-C14:1) [periplasm]
   Genes: BLW02_RS03220 [WP_092696977_1] or msbA [WP_092700555_1]

114. Phosphatidylglycerophosphate transport via ABC system (n-C16:0, periplasm)
   ATP [cytosol] + H2O [cytosol] + Phosphatidylglycerophosphate (dihexadecanoyl, n-C16:0) [cytosol] -> ADP [cytosol] + H+ [cytosol] + Phosphate [cytosol] + Phosphatidylglycerophosphate (dihexadecanoyl, n-C16:0) [periplasm]
   Genes: BLW02_RS03220 [WP_092696977_1] or msbA [WP_092700555_1]

115. Phosphatidylglycerophosphate transport via ABC system (n-C16:1, periplasm)
   ATP [cytosol] + H2O [cytosol] + Phosphatidylglycerophosphate (dihexadec-9-enoyl, n-C16:1) [cytosol] -> ADP [cytosol] + H+ [cytosol] + Phosphate [cytosol] + Phosphatidylglycerophosphate (dihexadec-9-enoyl, n-C16:1) [periplasm]
   Genes: BLW02_RS03220 [WP_092696977_1] or msbA [WP_092700555_1]

116. Phosphatidylglycerophosphate transport via ABC system (n-C18:0, periplasm)
   ATP [cytosol] + H2O [cytosol] + Phosphatidylglycerophosphate (dioctadecanoyl, n-C18:0) [cytosol] -> ADP [cytosol] + H+ [cytosol] + Phosphate [cytosol] + Phosphatidylglycerophosphate (dioctadecanoyl, n-C18:0) [periplasm]
   Genes: BLW02_RS03220 [WP_092696977_1] or msbA [WP_092700555_1]

117. Phosphatidylglycerophosphate transport via ABC system (n-C18:1, periplasm)
   ATP [cytosol] + H2O [cytosol] + Phosphatidylglycerophosphate (dioctadec-11-enoyl, n-C18:1) [cytosol] -> ADP [cytosol] + H+ [cytosol] + Phosphate [cytosol] + Phosphatidylglycerophosphate (dioctadec-11-enoyl, n-C18:1) [periplasm]
   Genes: BLW02_RS03220 [WP_092696977_1] or msbA [WP_092700555_1]

118. Inorganic diphosphatase (one proton translocation) (periplasm), EC 3.6.1.1
   H2O [cytosol] + Diphosphate [cytosol] -> 2 Phosphate [cytosol] + H+ [periplasm]
   Genes: BLW02_RS00400 [WP_092696524_1]

119. H+/Propionate symporter (periplasm)
   H+ [periplasm] + Propionate (n-C3:0) [periplasm] -> H+ [cytosol] + Propionate (n-C3:0) [cytosol]
   Genes: BLW02_RS03325 [WP_092697026_1]

120. Na+/Propionate symporter (periplasm)
   Sodium [periplasm] + Propionate (n-C3:0) [periplasm] -> Sodium [cytosol] + Propionate (n-C3:0) [cytosol]
   Genes: BLW02_RS03325 [WP_092697026_1]

121. L-proline transport via ABC system (periplasm)
   ATP [cytosol] + H2O [cytosol] + L-Proline [periplasm] -> ADP [cytosol] + H+ [cytosol] + Phosphate [cytosol] + L-Proline [cytosol]
   Genes: proX [WP_092697734_1] and proW [WP_092697735_1] and proV [WP_092697736_1]

122. L-proline reversible transport via proton symport (periplasm)
   H+ [periplasm] + L-Proline [periplasm] <-> H+ [cytosol] + L-Proline [cytosol]
   Genes: BLW02_RS18160 [WP_092701272_1]

123. L-Prolinylglycine (Pro-Gly) transport via ABC system (periplasm)
   ATP [cytosol] + H2O [cytosol] + L-Prolinylglycine [periplasm] -> ADP [cytosol] + H+ [cytosol] + Phosphate [cytosol] + L-Prolinylglycine [cytosol]
   Genes: (BLW02_RS01035 [WP_092696612_1] and BLW02_RS05095 [WP_092697305_1] and BLW02_RS07145 [WP_092697671_1] and BLW02_RS07150 [WP_092697672_1] and BLW02_RS07155 [WP_092697673_1]) or (BLW02_RS05095 [WP_092697305_1] and BLW02_RS07130 [WP_092697668_1] and BLW02_RS07145 [WP_092697671_1] and BLW02_RS07150 [WP_092697672_1] and BLW02_RS07155 [WP_092697673_1]) or (BLW02_RS05095 [WP_092697305_1] and BLW02_RS07145 [WP_092697671_1] and BLW02_RS07150 [WP_092697672_1] and BLW02_RS07155 [WP_092697673_1] and BLW02_RS12640 [WP_092699212_1])

124. P XYLtpp
   P-methyltoluene [periplasm] <-> P-methyltoluene [cytosol]

125. Pyruvate transport via sodium symport
   Sodium [periplasm] + Pyruvate [periplasm] -> Sodium [cytosol] + Pyruvate [cytosol]
   Genes: BLW02_RS03325 [WP_092697026_1]

126. Salmochelin SX facilitated transport periplasm
   Salmochelin-SX [periplasm] <-> Salmochelin-SX [cytosol]

127. L-serine reversible transport via proton symport (periplasm)
   H+ [periplasm] + L-Serine [periplasm] <-> H+ [cytosol] + L-Serine [cytosol]

128. L-serine via sodium symport (periplasm)
   Sodium [periplasm] + L-Serine [periplasm] -> Sodium [cytosol] + L-Serine [cytosol]
   Genes: sstT [WP_092698255_1]

129. Sulfite transport via ABC system (periplasm)
   ATP [cytosol] + H2O [cytosol] + Sulfite [periplasm] -> ADP [cytosol] + H+ [cytosol] + Phosphate [cytosol] + Sulfite [cytosol]
   Genes: BLW02_RS01555 [WP_092696684_1] and BLW02_RS16950 [WP_092700647_1] and cysT [WP_092700650_1] and cysW [WP_092700664_1]

130. D Tartrate facilitated transport periplasm
   D-tartrate [periplasm] <-> D-tartrate [cytosol]

131. Taurine transport via ABC system (periplasm), EC 3.6.3.36
   ATP [cytosol] + H2O [cytosol] + Taurine [periplasm] -> ADP [cytosol] + H+ [cytosol] + Phosphate [cytosol] + Taurine [cytosol]

132. L-threonine transport via ABC system (periplasm)
   ATP [cytosol] + H2O [cytosol] + L-Threonine [periplasm] -> ADP [cytosol] + H+ [cytosol] + Phosphate [cytosol] + L-Threonine [cytosol]
   Genes: (BLW02_RS09765 [WP_026435298_1] and BLW02_RS04535 [WP_026435861_1] and BLW02_RS04525 [WP_092697203_1] and BLW02_RS05665 [WP_092697424_1] and BLW02_RS08420 [WP_092697903_1]) or (BLW02_RS09765 [WP_026435298_1] and BLW02_RS04525 [WP_092697203_1] and BLW02_RS05665 [WP_092697424_1] and BLW02_RS06160 [WP_092697495_1] and BLW02_RS08420 [WP_092697903_1]) or (BLW02_RS04535 [WP_026435861_1] and BLW02_RS04530 [WP_026435862_1] and BLW02_RS04520 [WP_026435864_1] and BLW02_RS04525 [WP_092697203_1] and BLW02_RS11010 [WP_092698509_1]) or (BLW02_RS04535 [WP_026435861_1] and BLW02_RS04525 [WP_092697203_1] and BLW02_RS04865 [WP_092697267_1] and BLW02_RS08420 [WP_092697903_1] and uvrA [WP_092701287_1]) or (BLW02_RS04535 [WP_026435861_1] and BLW02_RS04525 [WP_092697203_1] and BLW02_RS05665 [WP_092697424_1] and WP_092697783.1 and BLW02_RS08420 [WP_092697903_1]) or (BLW02_RS04535 [WP_026435861_1] and BLW02_RS04525 [WP_092697203_1] and BLW02_RS05665 [WP_092697424_1] and BLW02_RS08420 [WP_092697903_1] and uvrA [WP_092701287_1]) or (BLW02_RS08425 [WP_026437649_1] and BLW02_RS04525 [WP_092697203_1] and BLW02_RS05665 [WP_092697424_1] and WP_092697783.1 and BLW02_RS08420 [WP_092697903_1])

133. L-threonine reversible transport via proton symport (periplasm)
   H+ [periplasm] + L-Threonine [periplasm] <-> H+ [cytosol] + L-Threonine [cytosol]

134. L-threonine  via sodium symport (periplasm)
   Sodium [periplasm] + L-Threonine [periplasm] -> Sodium [cytosol] + L-Threonine [cytosol]
   Genes: sstT [WP_092698255_1]

135. UHBZ1t LPAREN pp RPAREN
   H+ [periplasm] + 4-Hydroxybenzoate [periplasm] <-> 4-Hydroxybenzoate [cytosol] + H+ [cytosol]

136. Uracil transport in via proton symport (periplasm)
   H+ [periplasm] + Uracil [periplasm] -> H+ [cytosol] + Uracil [cytosol]
   Genes: BLW02_RS05135 [WP_092697313_1]

137. L-valine transport via ABC system (periplasm)
   ATP [cytosol] + H2O [cytosol] + L-Valine [periplasm] -> ADP [cytosol] + H+ [cytosol] + Phosphate [cytosol] + L-Valine [cytosol]
   Genes: (BLW02_RS09765 [WP_026435298_1] and BLW02_RS09775 [WP_026435300_1] and BLW02_RS04525 [WP_092697203_1] and BLW02_RS04870 [WP_092697268_1] and BLW02_RS09780 [WP_092698104_1]) or (BLW02_RS09765 [WP_026435298_1] and BLW02_RS04535 [WP_026435861_1] and BLW02_RS04525 [WP_092697203_1] and BLW02_RS05665 [WP_092697424_1] and BLW02_RS08420 [WP_092697903_1]) or (BLW02_RS09765 [WP_026435298_1] and BLW02_RS04525 [WP_092697203_1] and BLW02_RS05665 [WP_092697424_1] and BLW02_RS06160 [WP_092697495_1] and BLW02_RS08420 [WP_092697903_1]) or (BLW02_RS04535 [WP_026435861_1] and BLW02_RS04530 [WP_026435862_1] and BLW02_RS04520 [WP_026435864_1] and BLW02_RS04525 [WP_092697203_1] and BLW02_RS11010 [WP_092698509_1]) or (BLW02_RS04535 [WP_026435861_1] and BLW02_RS04525 [WP_092697203_1] and BLW02_RS04865 [WP_092697267_1] and BLW02_RS08420 [WP_092697903_1] and uvrA [WP_092701287_1]) or (BLW02_RS04535 [WP_026435861_1] and BLW02_RS04525 [WP_092697203_1] and BLW02_RS05665 [WP_092697424_1] and WP_092697783.1 and BLW02_RS08420 [WP_092697903_1]) or (BLW02_RS04535 [WP_026435861_1] and BLW02_RS04525 [WP_092697203_1] and BLW02_RS05665 [WP_092697424_1] and BLW02_RS08420 [WP_092697903_1] and uvrA [WP_092701287_1]) or (BLW02_RS08425 [WP_026437649_1] and BLW02_RS04525 [WP_092697203_1] and BLW02_RS05665 [WP_092697424_1] and WP_092697783.1 and BLW02_RS08420 [WP_092697903_1])

138. L-arginine transport via ABC system (periplasm), EC 3.6.3.21
   ATP [cytosol] + H2O [cytosol] + L-Arginine [periplasm] -> ADP [cytosol] + L-Arginine [cytosol] + H+ [cytosol] + Phosphate [cytosol]
   Genes: BLW02_RS15250 [WP_092699953_1] and BLW02_RS15255 [WP_092699955_1]

139. L-arginine transport out via proton antiport (cytoplasm to periplasm)
   L-Arginine [cytosol] + H+ [periplasm] -> H+ [cytosol] + L-Arginine [periplasm]
   Genes: BLW02_RS08835 [WP_092697960_1]

140. Arsenate reversible transport via symport (periplasm)
   H+ [periplasm] + Arsenate [periplasm] <-> Arsenate [cytosol] + H+ [cytosol]
   Genes: BLW02_RS04505 [WP_026435867_1]

141. Arsenate transporter via sodium antiport (periplasm)
   Arsenate [cytosol] + Sodium [periplasm] -> Sodium [cytosol] + Arsenate [periplasm]
   Genes: arsB [WP_092698667_1]

142. Cadmium (Cd+2) transport out via proton antiport (periplasm)
   Cadmium [cytosol] + H+ [periplasm] + Potassium [periplasm] -> H+ [cytosol] + Potassium [cytosol] + Cadmium [periplasm]
   Genes: (BLW02_RS01070 [WP_026437374_1] and BLW02_RS11485 [WP_092698706_1] and BLW02_RS14730 [WP_092699760_1] and BLW02_RS14740 [WP_092699764_1]) or (BLW02_RS01070 [WP_026437374_1] and BLW02_RS12435 [WP_092699045_1] and BLW02_RS12440 [WP_092699047_1] and BLW02_RS12445 [WP_092699049_1])

143. Ammonium transport out via K+ antiport (periplasm)
   Potassium [cytosol] + Ammonium [periplasm] -> Ammonium [cytosol] + Potassium [periplasm]
   Genes: BLW02_RS03840 [WP_092697111_1]

144. Cobalt transport out via proton antiporter (periplasm)
   Co2+ [cytosol] + H+ [periplasm] + Potassium [periplasm] -> H+ [cytosol] + Potassium [cytosol] + Co2+ [periplasm]
   Genes: (BLW02_RS01070 [WP_026437374_1] and BLW02_RS11485 [WP_092698706_1] and BLW02_RS14730 [WP_092699760_1] and BLW02_RS14740 [WP_092699764_1]) or (BLW02_RS01070 [WP_026437374_1] and BLW02_RS12435 [WP_092699045_1] and BLW02_RS12440 [WP_092699047_1] and BLW02_RS12445 [WP_092699049_1])

145. Iron(II) transport out via antiport (periplasm)
   Fe2+ [cytosol] + H+ [periplasm] + Potassium [periplasm] -> H+ [cytosol] + Potassium [cytosol] + Fe2+ [periplasm]
   Genes: (BLW02_RS01070 [WP_026437374_1] and BLW02_RS11485 [WP_092698706_1] and BLW02_RS14730 [WP_092699760_1] and BLW02_RS14740 [WP_092699764_1]) or (BLW02_RS01070 [WP_026437374_1] and BLW02_RS12435 [WP_092699045_1] and BLW02_RS12440 [WP_092699047_1] and BLW02_RS12445 [WP_092699049_1])

146. Iron (II) transport via ABC system (GTP) (periplasm)
   GTP [cytosol] + H2O [cytosol] + Fe2+ [periplasm] -> Fe2+ [cytosol] + GDP [cytosol] + H+ [cytosol] + Phosphate [cytosol]
   Genes: era [WP_092697144_1]

147. Nickel transport out via antiport (periplasm)
   Nickel [cytosol] + H+ [periplasm] + Potassium [periplasm] -> H+ [cytosol] + Potassium [cytosol] + Nickel [periplasm]
   Genes: (BLW02_RS01070 [WP_026437374_1] and BLW02_RS11485 [WP_092698706_1] and BLW02_RS14730 [WP_092699760_1] and BLW02_RS14740 [WP_092699764_1]) or (BLW02_RS01070 [WP_026437374_1] and BLW02_RS12435 [WP_092699045_1] and BLW02_RS12440 [WP_092699047_1] and BLW02_RS12445 [WP_092699049_1])

148. Zinc transport out via antiport (periplasm)
   Zinc [cytosol] + H+ [periplasm] + Potassium [periplasm] -> H+ [cytosol] + Potassium [cytosol] + Zinc [periplasm]
   Genes: (BLW02_RS01070 [WP_026437374_1] and BLW02_RS11485 [WP_092698706_1] and BLW02_RS14730 [WP_092699760_1] and BLW02_RS14740 [WP_092699764_1]) or (BLW02_RS01070 [WP_026437374_1] and BLW02_RS12435 [WP_092699045_1] and BLW02_RS12440 [WP_092699047_1] and BLW02_RS12445 [WP_092699049_1])

149. Chromate transport via ABC system (periplasm)
   ATP [cytosol] + H2O [cytosol] + Chromate [periplasm] -> ADP [cytosol] + H+ [cytosol] + Phosphate [cytosol] + Chromate [cytosol]
   Genes: BLW02_RS01555 [WP_092696684_1] and BLW02_RS16950 [WP_092700647_1] and cysT [WP_092700650_1] and cysW [WP_092700664_1]

150. Chromate transport out via proton antiport (cytoplasm to periplasm)
   H+ [periplasm] + Chromate [cytosol] -> H+ [cytosol] + Chromate [periplasm]
   Genes: BLW02_RS09945 [WP_092698137_1] and BLW02_RS16920 [WP_092700633_1]

151. L-cysteine uptake via ABC system (periplasm), EC 3.6.3.21
   ATP [cytosol] + H2O [cytosol] + L-Cysteine [periplasm] -> ADP [cytosol] + L-Cysteine [cytosol] + H+ [cytosol] + Phosphate [cytosol]
   Genes: BLW02_RS15250 [WP_092699953_1] and BLW02_RS15255 [WP_092699955_1] and BLW02_RS15260 [WP_092699957_1]

152. L-cysteine export via facilitated transport
   L-Cysteine [cytosol] -> L-Cysteine [periplasm]
   Genes: BLW02_RS08105 [WP_092697845_1] or BLW02_RS09480 [WP_092698060_1] or BLW02_RS18885 [WP_092701568_1]

153. Glutathione export via ABC system (cytoplasm to periplasm)
   ATP [cytosol] + Reduced glutathione [cytosol] + H2O [cytosol] -> ADP [cytosol] + H+ [cytosol] + Phosphate [cytosol] + Reduced glutathione [periplasm]

154. Reduced glutathione via ABC system (periplasm)
   ATP [cytosol] + H2O [cytosol] + Reduced glutathione [periplasm] -> ADP [cytosol] + Reduced glutathione [cytosol] + H+ [cytosol] + Phosphate [cytosol]
   Genes: (BLW02_RS01055 [WP_034713080_1] and BLW02_RS05095 [WP_092697305_1] and BLW02_RS12635 [WP_092699124_1] and BLW02_RS12640 [WP_092699212_1]) or (BLW02_RS01055 [WP_034713080_1] and BLW02_RS12620 [WP_092699120_1] and BLW02_RS12635 [WP_092699124_1] and BLW02_RS12640 [WP_092699212_1])

155. Indole transport via proton symport, irreversible (periplasm)
   H+ [cytosol] + Indole [cytosol] -> H+ [periplasm] + Indole [periplasm]
   Genes: BLW02_RS11855 [WP_092698830_1] or (BLW02_RS11850 [WP_092698828_1] and BLW02_RS11855 [WP_092698830_1]) or (BLW02_RS11850 [WP_092698828_1] and BLW02_RS11855 [WP_092698830_1] and BLW02_RS12185 [WP_092698935_1])

156. Indole transport via proton symport, reversible (periplasm)
   H+ [periplasm] + Indole [periplasm] <-> H+ [cytosol] + Indole [cytosol]

157. L-lysine transport via ABC system (periplasm), EC 3.6.3.21
   ATP [cytosol] + H2O [cytosol] + L-Lysine [periplasm] -> ADP [cytosol] + H+ [cytosol] + L-Lysine [cytosol] + Phosphate [cytosol]
   Genes: BLW02_RS15250 [WP_092699953_1] and BLW02_RS15255 [WP_092699955_1]

158. L-lysine transport out via proton antiport (cytoplasm to periplasm)
   L-Lysine [cytosol] + H+ [periplasm] -> H+ [cytosol] + L-Lysine [periplasm]
   Genes: BLW02_RS08835 [WP_092697960_1] or BLW02_RS12600 [WP_092699112_1]